# Glycosphingolipid biosynthesis - ganglio series - Amphimedon queenslandica (sponge)
KEGG pathway aqu00604
Organism: Amphimedon queenslandica (sponge) (Eukaryotes > Animals > other Metazoa > Poriferans)
Genes are placed on KEGG's reference pathway by orthology. The organism may not use every step.
Class: Metabolism > Glycan biosynthesis and metabolism

Reactions
- GM1 => GM2. GM1 + H2O <=> GM2 + D-Galactose (R06010, EC 3.2.1.23). Catalysed by beta-galactosidase: 100634556.
- GM2 => GM3. GM2 + H2O <=> GM3 + N-Acetyl-D-galactosamine (R06004, EC 3.2.1.52). Catalysed by hexosaminidase: 100631681, 100640844, 100641092.

Other genes on the map
- 100641173: acetyl-coenzyme A transporter 1-like [K03372; EC 2.3.1.-]
